Organism: Zostera marina
Source: MapMan bin assignment (PLAZA 5.0)

Genes assigned to this bin (14):
Zosma01g08890, Zosma01g12380, Zosma01g21990, Zosma01g29410, Zosma02g05380, Zosma03g02100, Zosma03g34590, Zosma05g00780, Zosma05g18970, Zosma05g30900, Zosma05g32470, Zosma06g00880, Zosma06g17070, Zosma06g20100

MapMan bin: RNA biosynthesis > transcriptional regulation > AHL transcription factor superfamily > clade-A transcription factor (AHL)
Identifier: 15.5.8.1
Parent bin: RNA biosynthesis > transcriptional regulation > AHL transcription factor superfamily
